Pathway: Valine, leucine and isoleucine degradation - Micromonospora craniellae
KEGG pathway mcra00280
Organism: Micromonospora craniellae (Prokaryotes > Bacteria > Actinomycetota > Micromonospora)
Derived from the reference map by orthology, which does not show that the pathway is active here.
Class: Metabolism > Amino acid metabolism

[Leucine degradation, leucine => acetoacetate + acetyl-CoA (module M00036, partly present)]
1. L-Leucine <=> 4-Methyl-2-oxopentanoate. L-Leucine + 2-Oxoglutarate <=> 4-Methyl-2-oxopentanoate + L-Glutamate (R01090, EC 2.6.1.42). Catalysed by branched-chain amino acid aminotransferase: ID554_05420.
2. 4-Methyl-2-oxopentanoate + Enzyme N6-(lipoyl)lysine => [Dihydrolipoyllysine-residue (2-methylpropanoyl)transferase] S-(3-methylbutanoyl)dihydrolipoyllysine. 4-Methyl-2-oxopentanoate + Thiamin diphosphate <=> 3-Methyl-1-hydroxybutyl-ThPP + CO2 (R07601, EC 1.2.4.4). Catalysed by 2-oxoisovalerate dehydrogenase E1 component subunit alpha: pdhA (ID554_26500), pdhA (ID554_14415); 2-oxoisovalerate dehydrogenase E1 component subunit beta: ID554_26505, ID554_14410; 2-oxoisovalerate dehydrogenase E1 component: ID554_23055. Then: 3-Methyl-1-hydroxybutyl-ThPP + Enzyme N6-(lipoyl)lysine <=> [Dihydrolipoyllysine-residue (2-methylpropanoyl)transferase] S-(3-methylbutanoyl)dihydrolipoyllysine + Thiamin diphosphate (R07602, EC 1.2.4.4). Catalysed by 2-oxoisovalerate dehydrogenase E1 component subunit alpha: pdhA; 2-oxoisovalerate dehydrogenase E1 component subunit beta: ID554_26505, ID554_14410; 2-oxoisovalerate dehydrogenase E1 component: ID554_23055.
3. [Dihydrolipoyllysine-residue (2-methylpropanoyl)transferase] S-(3-methylbutanoyl)dihydrolipoyllysine => 3-Methylbutanoyl-CoA + Enzyme N6-(dihydrolipoyl)lysine. 3-Methylbutanoyl-CoA + Enzyme N6-(dihydrolipoyl)lysine <=> CoA + [Dihydrolipoyllysine-residue (2-methylpropanoyl)transferase] S-(3-methylbutanoyl)dihydrolipoyllysine (R04097, EC 2.3.1.168). Catalysed by 2-oxoisovalerate dehydrogenase E2 component (dihydrolipoyl transacylase): ID554_14405, ID554_26510.
4. Enzyme N6-(dihydrolipoyl)lysine => Enzyme N6-(lipoyl)lysine. Enzyme N6-(dihydrolipoyl)lysine + NAD+ <=> Enzyme N6-(lipoyl)lysine + NADH + H+ (R07618, EC 1.8.1.4). Catalysed by dihydrolipoyl dehydrogenase: lpdA (ID554_23360).
5. From the product of step 3: 3-Methylbutanoyl-CoA => 3-Methylcrotonyl-CoA. 3-Methylbutanoyl-CoA + FAD <=> 3-Methylcrotonyl-CoA + FADH2 (R04095, EC 1.3.8.7). Catalysed by acyl-CoA dehydrogenase: ID554_06750, ID554_12135, ID554_15880, ID554_29490, ID554_30460.
6. 3-Methylcrotonyl-CoA => 3-Methylglutaconyl-CoA. Reaction R04138. No gene is listed for this step.
7. 3-Methylglutaconyl-CoA <=> (S)-3-Hydroxy-3-methylglutaryl-CoA. (S)-3-Hydroxy-3-methylglutaryl-CoA <=> 3-Methylglutaconyl-CoA + H2O (R02085, EC 4.2.1.18). Catalysed by methylglutaconyl-CoA hydratase: ID554_22040.
8. (S)-3-Hydroxy-3-methylglutaryl-CoA => Acetoacetate. (S)-3-Hydroxy-3-methylglutaryl-CoA <=> Acetyl-CoA + Acetoacetate (R01360, EC 4.1.3.4). Catalysed by hydroxymethylglutaryl-CoA lyase: ID554_00460, ID554_14005.

[Further reactions]
Propanoyl-CoA => (S)-Methylmalonyl-CoA. ATP + Propanoyl-CoA + HCO3- <=> ADP + Orthophosphate + (S)-Methylmalonyl-CoA (R01859, EC 6.4.1.3). Catalysed by acetyl-CoA/propionyl-CoA/long-chain acyl-CoA carboxylase, biotin carboxylase, biotin carboxyl carrier protein: ID554_08655; propionyl-CoA/long-chain acyl-CoA carboxylase carboxyl transferase subunit: ID554_08575.
(R)-Methylmalonyl-CoA <=> Succinyl-CoA (R00833, EC 5.4.99.2). Catalysed by methylmalonyl-CoA mutase, N-terminal domain: ID554_08730.
3-Methyl-2-oxobutanoic acid + Thiamin diphosphate => 2-Methyl-1-hydroxypropyl-ThPP. 3-Methyl-2-oxobutanoic acid + Thiamin diphosphate <=> 2-Methyl-1-hydroxypropyl-ThPP + CO2 (R07599, EC 1.2.4.4). Catalysed by 2-oxoisovalerate dehydrogenase E1 component subunit alpha: pdhA; 2-oxoisovalerate dehydrogenase E1 component subunit beta: ID554_26505, ID554_14410; 2-oxoisovalerate dehydrogenase E1 component: ID554_23055.
2-Methyl-1-hydroxypropyl-ThPP + Enzyme N6-(lipoyl)lysine <=> [Dihydrolipoyllysine-residue (2-methylpropanoyl)transferase] S-(2-methylpropanoyl)dihydrolipoyllysine + Thiamin diphosphate (R07600, EC 1.2.4.4). Catalysed by 2-oxoisovalerate dehydrogenase E1 component subunit alpha: pdhA; 2-oxoisovalerate dehydrogenase E1 component subunit beta: ID554_26505, ID554_14410; 2-oxoisovalerate dehydrogenase E1 component: ID554_23055.
(S)-3-Methyl-2-oxopentanoic acid + Thiamin diphosphate => 2-Methyl-1-hydroxybutyl-ThPP. (S)-3-Methyl-2-oxopentanoic acid + Thiamin diphosphate <=> 2-Methyl-1-hydroxybutyl-ThPP + CO2 (R07603, EC 1.2.4.4). Catalysed by 2-oxoisovalerate dehydrogenase E1 component subunit alpha: pdhA; 2-oxoisovalerate dehydrogenase E1 component subunit beta: ID554_26505, ID554_14410; 2-oxoisovalerate dehydrogenase E1 component: ID554_23055.
Enzyme N6-(lipoyl)lysine + 2-Methyl-1-hydroxybutyl-ThPP => [Dihydrolipoyllysine-residue (2-methylpropanoyl)transferase] S-(2-methylbutanoyl)dihydrolipoyllysine + Thiamin diphosphate. 2-Methyl-1-hydroxybutyl-ThPP + Enzyme N6-(lipoyl)lysine <=> [Dihydrolipoyllysine-residue (2-methylpropanoyl)transferase] S-(2-methylbutanoyl)dihydrolipoyllysine + Thiamin diphosphate (R07604, EC 1.2.4.4). Catalysed by 2-oxoisovalerate dehydrogenase E1 component subunit alpha: pdhA; 2-oxoisovalerate dehydrogenase E1 component subunit beta: ID554_26505, ID554_14410; 2-oxoisovalerate dehydrogenase E1 component: ID554_23055.
[Dihydrolipoyllysine-residue (2-methylpropanoyl)transferase] S-(2-methylbutanoyl)dihydrolipoyllysine => (S)-2-Methylbutanoyl-CoA + Enzyme N6-(dihydrolipoyl)lysine. (S)-2-Methylbutanoyl-CoA + Enzyme N6-(dihydrolipoyl)lysine <=> CoA + [Dihydrolipoyllysine-residue (2-methylpropanoyl)transferase] S-(2-methylbutanoyl)dihydrolipoyllysine (R03174, EC 2.3.1.168). Catalysed by 2-oxoisovalerate dehydrogenase E2 component (dihydrolipoyl transacylase): ID554_14405, ID554_26510.
(S)-2-Methylbutanoyl-CoA => 2-Methylbut-2-enoyl-CoA. (S)-2-Methylbutanoyl-CoA + Acceptor <=> 2-Methylbut-2-enoyl-CoA + Reduced acceptor (R03172, EC 1.3.8.5, 1.3.8.7). Catalysed by acyl-CoA dehydrogenase: ID554_06750, ID554_12135, ID554_15880, ID554_29490, ID554_30460; short-chain 2-methylacyl-CoA dehydrogenase: ID554_21250; short-chain 2-methylacyl-CoA dehydrogenase: ID554_14015.
2-Methylbut-2-enoyl-CoA => (2S,3S)-3-Hydroxy-2-methylbutanoyl-CoA. (2S,3S)-3-Hydroxy-2-methylbutanoyl-CoA <=> 2-Methylbut-2-enoyl-CoA + H2O (R04204, EC 4.2.1.17). Catalysed by enoyl-CoA hydratase: ID554_00580, ID554_05625.
2-Methylacetoacetyl-CoA => Propanoyl-CoA + Acetyl-CoA. Propanoyl-CoA + Acetyl-CoA <=> CoA + 2-Methylacetoacetyl-CoA (R00927, EC 2.3.1.16). Catalysed by acetyl-CoA acyltransferase: ID554_04040, ID554_13175, ID554_30550.
Acetyl-CoA <=> Acetoacetyl-CoA. 2 Acetyl-CoA <=> CoA + Acetoacetyl-CoA (R00238, EC 2.3.1.16, 2.3.1.9). Catalysed by acetyl-CoA C-acetyltransferase: ID554_08280, ID554_14695, ID554_20890, ID554_27910; acetyl-CoA acyltransferase: ID554_04040, ID554_13175, ID554_30550.
[Dihydrolipoyllysine-residue (2-methylpropanoyl)transferase] S-(2-methylpropanoyl)dihydrolipoyllysine => 2-Methylpropanoyl-CoA + Enzyme N6-(dihydrolipoyl)lysine. 2-Methylpropanoyl-CoA + Enzyme N6-(dihydrolipoyl)lysine <=> CoA + [Dihydrolipoyllysine-residue (2-methylpropanoyl)transferase] S-(2-methylpropanoyl)dihydrolipoyllysine (R02662, EC 2.3.1.168). Catalysed by 2-oxoisovalerate dehydrogenase E2 component (dihydrolipoyl transacylase): ID554_14405, ID554_26510.
2-Methylpropanoyl-CoA => 2-Methylprop-2-enoyl-CoA. 2-Methylpropanoyl-CoA + Acceptor <=> 2-Methylprop-2-enoyl-CoA + Reduced acceptor (R02661, EC 1.3.8.5, 1.3.8.7). Catalysed by acyl-CoA dehydrogenase: ID554_06750, ID554_12135, ID554_15880, ID554_29490, ID554_30460; short-chain 2-methylacyl-CoA dehydrogenase: ID554_21250; short-chain 2-methylacyl-CoA dehydrogenase: ID554_14015.
2-Methylprop-2-enoyl-CoA => (S)-3-Hydroxyisobutyryl-CoA. 2-Methylprop-2-enoyl-CoA + H2O <=> (S)-3-Hydroxyisobutyryl-CoA (R04224, EC 4.2.1.17). Catalysed by enoyl-CoA hydratase: ID554_00580, ID554_05625.
(S)-3-Hydroxyisobutyrate <=> (S)-Methylmalonate semialdehyde. (S)-3-Hydroxyisobutyrate + NAD+ <=> (S)-Methylmalonate semialdehyde + NADH + H+ (R05066, EC 1.1.1.31). Catalysed by 3-hydroxyisobutyrate dehydrogenase: mmsB (ID554_00585).
(S)-Methylmalonate semialdehyde => Methylmalonate. (S)-Methylmalonate semialdehyde + NAD+ + H2O <=> Methylmalonate + NADH + H+ (R03869, EC 1.2.1.3). Catalysed by aldehyde dehydrogenase (NAD+): ID554_08765, ID554_29500, ID554_30555.
3-Methylcrotonyl-CoA <=> 3-Hydroxyisovaleryl-CoA. 3-Hydroxyisovaleryl-CoA <=> 3-Methylcrotonyl-CoA + H2O (R04137, EC 4.2.1.17). Catalysed by enoyl-CoA hydratase: ID554_00580, ID554_05625.
Acetoacetate => Acetoacetyl-CoA. ATP + Acetoacetate + CoA <=> AMP + Diphosphate + Acetoacetyl-CoA (R01357, EC 6.2.1.16). Catalysed by acetoacetyl-CoA synthetase: ID554_08100.
L-Valine <=> 3-Methyl-2-oxobutanoic acid. L-Valine + 2-Oxoglutarate <=> 3-Methyl-2-oxobutanoic acid + L-Glutamate (R01214, EC 2.6.1.42). Catalysed by branched-chain amino acid aminotransferase: ID554_05420.
L-Valine <=> 3-Methyl-2-oxobutanoic acid. L-Valine + H2O + NAD+ <=> 3-Methyl-2-oxobutanoic acid + Ammonia + NADH + H+ (R01434, EC 1.4.1.23). Catalysed by valine dehydrogenase (NAD+): ID554_14775.
2-Methyl-3-oxopropanoate => Propanoyl-CoA. 2-Methyl-3-oxopropanoate + CoA + NAD+ <=> Propanoyl-CoA + CO2 + NADH + H+ (R00922, EC 1.2.1.27). Catalysed by malonate-semialdehyde dehydrogenase (acetylating) / methylmalonate-semialdehyde dehydrogenase: ID554_00565, ID554_00600, ID554_25235.
L-Isoleucine <=> (S)-3-Methyl-2-oxopentanoic acid. L-Isoleucine + 2-Oxoglutarate <=> (S)-3-Methyl-2-oxopentanoic acid + L-Glutamate (R02199, EC 2.6.1.42). Catalysed by branched-chain amino acid aminotransferase: ID554_05420.
L-3-Aminoisobutanoate <=> (S)-Methylmalonate semialdehyde. L-3-Aminoisobutanoate + 2-Oxoglutarate <=> (S)-Methylmalonate semialdehyde + L-Glutamate (R04188, EC 2.6.1.22). Catalysed by 4-aminobutyrate aminotransferase / (S)-3-amino-2-methylpropionate transaminase / 5-aminovalerate transaminase: gabT (ID554_07970), ID554_00315.
